Glycine and Serine Metabolism in Microbacterium maritypicum MF109
Subsystem of EMBL GEMs Microbacterium maritypicum MF109, a genome-scale metabolic model of Microbacterium maritypicum MF109. It holds 11 reactions and 11 genes.
The model file names no subsystems; reactions are grouped by the subsystem or pathway that their identifiers have in BiGG, VMH, KEGG or MetaCyc, so a group may be only a fragment of its pathway.

- NADP+ + D-Serine <-> 2-Aminomalonate semialdehyde + H+ + NADPH in the cytosol. D-serine dehydrogenase, encoded by WP_021198512.1.
- NADP+ + L-Serine <-> 2-Aminomalonate semialdehyde + H+ + NADPH in the cytosol. L-serine dehydrogenase (EC 1.1.1.276), encoded by WP_021198512.1.
- ATP + (R)-Glycerate -> D-Glycerate 2-phosphate + ADP + H+ in the cytosol. Glycerate kinase (EC 2.7.1.31), encoded by WP_021201100.1.
- 3-Phospho-D-glycerate + NAD+ -> 3-Phosphohydroxypyruvate + H+ + NADH in the cytosol. Phosphoglycerate dehydrogenase (EC 1.1.1.95), encoded by WP_021200391.1 or WP_031207503.1.
- 3-Phosphohydroxypyruvate + L-Glutamate -> 2-Oxoglutarate + O-Phospho-L-serine in the cytosol. Phosphoserine transaminase (EC 2.6.1.52), encoded by WP_021200008.1.
- H2O + O-Phospho-L-serine -> Phosphate + L-Serine in the cytosol. Phosphoserine phosphatase (L-serine) (EC 3.1.3.3), encoded by WP_021200738.1.
- L-Serine + 5,6,7,8-Tetrahydrofolate <-> Glycine + H2O + 5,10-Methylenetetrahydrofolate in the cytosol. Glycine hydroxymethyltransferase, reversible (EC 2.1.2.1), encoded by WP_021198835.1.
- Acetyl-CoA + Glycine <-> L-2-Amino-3-oxobutanoate + CoA in the cytosol. Glycine C-acetyltransferase (EC 2.3.1.37), encoded by WP_021201500.1.
- L-Serine -> Ammonium + Pyruvate in the cytosol. L-serine deaminase (EC 4.3.1.19), encoded by WP_021198151.1 or WP_021199540.1.
- D-Serine -> Ammonium + Pyruvate in the cytosol. D-serine deaminase (EC 4.3.1.18), encoded by WP_021198151.1.
- NAD+ + L-Threonine -> L-2-Amino-3-oxobutanoate + H+ + NADH in the cytosol. L-threonine dehydrogenase (EC 1.1.1.103), encoded by WP_031208257.1.

Genes: WP_021198512.1, WP_021198835.1, WP_021201500.1, WP_021201100.1, WP_021200391.1, WP_031207503.1, WP_021200008.1, WP_021200738.1, WP_021198151.1, WP_021199540.1, WP_031208257.1